Protein biosynthesis > organelle machinery > mitochondrial ribosome > small ribosomal subunit proteome > component mtRPS13 or psRPS13
Avicennia marina, MapMan bin assignment (PLAZA 5.0)

Identifier: 17.7.1.2.11
Parent bin: Protein biosynthesis > organelle machinery > mitochondrial ribosome > small ribosomal subunit proteome

Genes assigned to this bin (1):
- MSTRG.25408
